One subsystem of EMBL GEMs Corynebacterium cystitidis DSM 20524, a genome-scale metabolic model of Corynebacterium cystitidis DSM 20524: 3 reactions and 3 genes.
The model file names no subsystems; reactions are grouped by the subsystem or pathway that their identifiers have in BiGG, VMH, KEGG or MetaCyc, so a group may be only a fragment of its pathway.

1. Pyruvate carboxylase, EC 6.4.1.1
   ATP + Bicarbonate + Pyruvate → ADP + H+ + Oxaloacetate + Phosphate  (cytosol)
   Genes: WP_092255050.1 or WP_092256754.1

2. Pyruvate dehydrogenase (dihydrolipoamide dehydrogenase) reversible, EC 1.8.1.4
   NAD+ + Dihydrolipoamide → H+ + NADH + Lipoamide  (cytosol)
   Genes: WP_092260602.1

3. Oxoglutarate dehydrogenase (lipoamide), EC 1.2.4.2
   2-Oxoglutarate + H+ + Lipoamide ⇌ CO2 + S Succinyldihydrolipoamide  (cytosol)

Genes: WP_092255050.1, WP_092256754.1, WP_092260602.1

Subsystem: TCA cycle